# Sulfur metabolism - Liolophura japonica (common chiton)
KEGG pathway ljp00920
Organism: Liolophura japonica (common chiton) (Eukaryotes > Animals > other Protostomes > Mollusks)
Genes are placed on KEGG's reference pathway by orthology. The organism may not use every step.
Only part of this genome's gene assignments is listed here.
Class: Metabolism > Energy metabolism

Reactions:
- Sulfate <=> Adenylyl sulfate. ATP + Sulfate <=> Diphosphate + Adenylyl sulfate (R00529, EC 2.7.7.4). Catalysed by 3'-phosphoadenosine 5'-phosphosulfate synthase: 135478629.
- Adenylyl sulfate => 3'-Phosphoadenylyl sulfate. ATP + Adenylyl sulfate <=> ADP + 3'-Phosphoadenylyl sulfate (R00509, EC 2.7.1.25). Catalysed by 3'-phosphoadenosine 5'-phosphosulfate synthase: 135478629.
- O-Acetyl-L-serine + Hydrogen sulfide => L-Cysteine. O-Acetyl-L-serine + Hydrogen sulfide <=> L-Cysteine + Acetate (R00897, EC 2.5.1.47). Catalysed by cysteine synthase: 135468521.
- 3'-Phosphoadenylyl sulfate => Adenylyl sulfate. 3'-Phosphoadenylyl sulfate + H2O <=> Adenylyl sulfate + Orthophosphate (R00508, EC 3.1.3.7). Catalysed by 3'(2'), 5'-bisphosphate nucleotidase: 135468492; Golgi-resident PAP phosphatase: 135471212.
- Sulfite => Sulfate. Sulfite + Oxygen + H2O <=> Sulfate + Hydrogen peroxide (R00533, EC 1.8.3.1). Catalysed by sulfite oxidase: 135481398.
- Hydrogen sulfide => S-Sulfanylglutathione. Hydrogen sulfide + Glutathione + Quinone <=> S-Sulfanylglutathione + Hydroquinone (R11929, EC 1.8.5.8). Catalysed by eukaryotic sulfide quinone oxidoreductase: 135480171.
- S-Sulfanylglutathione => Sulfite. S-Sulfanylglutathione + Oxygen + H2O <=> Glutathione + Sulfite (R08678, EC 1.13.11.18). Catalysed by sulfur dioxygenase: 135462108.
- Methanethiol => Hydrogen sulfide. Methanethiol + Oxygen + H2O <=> Hydrogen sulfide + Formaldehyde + Hydrogen peroxide (R01851, EC 1.8.3.4). Catalysed by methanethiol oxidase: 135479151.
